EMBL GEMs Hyphomicrobium denitrificans ATCC 51888: Nucleotide Salvage Pathway
Organism: Hyphomicrobium denitrificans ATCC 51888
71 reactions and 34 genes.
The model file names no subsystems; reactions are grouped by the subsystem or pathway that their identifiers have in BiGG, VMH, KEGG or MetaCyc, so a group may be only a fragment of its pathway.

1. Adenylate kinase (ADK1), EC 2.7.4.3
   AMP + ATP <=> 2 ADP  (cytosol)
   Genes: WP_013215067.1

2. Adentylate kinase (GTP) (ADK3), EC 2.7.4.4
   AMP + GTP <=> ADP + GDP  (cytosol)
   Genes: WP_013215067.1

3. Adenylate cyclase (ADNCYC), EC 4.6.1.1
   ATP => CAMP + Diphosphate  (cytosol)
   Genes: WP_013215910.1 or WP_013216666.1

4. 3',5'-cyclic-nucleotide phosphodiesterase (PDE1), EC 3.1.4.53
   CAMP + H2O => AMP + H+  (cytosol)
   Genes: WP_013214631.1 or WP_013215912.1

5. ATP amine hydrolysis (spontaneous) (ATPHs), EC 3.5.4.18
   ATP + H+ + H2O => ITP + Ammonium  (cytosol)
   Genes: none (spontaneous)

6. Adentylate kinase (ITP) (ADK4)
   AMP + ITP <=> ADP + IDP  (cytosol)
   Genes: WP_013215067.1

7. Nucleoside triphosphate pyrophosphorylase (itp) (NTPP9), EC 3.6.1.8
   H2O + ITP => H+ + IMP + Diphosphate  (cytosol)
   Genes: WP_013217342.1

8. 5'-nucleotidase (IMP) (NTD11), EC 3.1.3.5
   H2O + IMP => Inosine + Phosphate  (cytosol)
   Genes: WP_013215294.1

9. Purine-nucleoside phosphorylase (Inosine) (PUNP5), EC 2.4.2.15
   Inosine + Phosphate <=> Hypoxanthine + Alpha-D-Ribose 1-phosphate  (cytosol)

10. Hypoxanthine phosphoribosyltransferase (Hypoxanthine) (HXPRT), EC 2.4.2.8
   Hypoxanthine + 5-Phospho-alpha-D-ribose 1-diphosphate => IMP + Diphosphate  (cytosol)
   Genes: WP_013216709.1

11. Purine-nucleoside phosphorylase (Deoxyinosine) (PUNP6), EC 2.4.2.4
   Deoxyinosine + Phosphate <=> 2-Deoxy-D-ribose 1-phosphate + Hypoxanthine  (cytosol)

12. Purine-nucleoside phosphorylase (Deoxyadenosine) (PUNP2), EC 2.4.2.1
   Deoxyadenosine + Phosphate <=> 2-Deoxy-D-ribose 1-phosphate + Adenine  (cytosol)

13. Adenine phosphoribosyltransferase (ADPT), EC 2.4.2.8
   Adenine + 5-Phospho-alpha-D-ribose 1-diphosphate => AMP + Diphosphate  (cytosol)
   Genes: WP_013216478.1 or WP_013216709.1

14. Purine-nucleoside phosphorylase (Guanosine) (PUNP3), EC 2.4.2.15
   Guanosine + Phosphate <=> Guanine + Alpha-D-Ribose 1-phosphate  (cytosol)

15. Guanine phosphoribosyltransferase (GUAPRT), EC 2.4.2.8
   Guanine + 5-Phospho-alpha-D-ribose 1-diphosphate => GMP + Diphosphate  (cytosol)
   Genes: WP_013216709.1

16. Guanylate kinase (GMP:ATP) (GK1), EC 2.7.4.8
   ATP + GMP <=> ADP + GDP  (cytosol)
   Genes: WP_013215672.1

17. 5'-nucleotidase (GMP) (NTD9), EC 3.1.3.5
   GMP + H2O => Guanosine + Phosphate  (cytosol)
   Genes: WP_013215294.1

18. Purine-nucleoside phosphorylase (Xanthosine) (PUNP7), EC 2.4.2.1
   Phosphate + Xanthosine <=> Alpha-D-Ribose 1-phosphate + Xanthine  (cytosol)

19. Xanthine phosphoribosyltransferase (XPPT), EC 2.4.2.8
   5-Phospho-alpha-D-ribose 1-diphosphate + Xanthine => Diphosphate + Xanthosine 5'-phosphate  (cytosol)
   Genes: WP_013216709.1

20. 5'-nucleotidase (XMP) (NTD10), EC 3.1.3.5
   H2O + Xanthosine 5'-phosphate => Phosphate + Xanthosine  (cytosol)
   Genes: WP_013215294.1

21. Cytidylate kinase (CMP) (CYTK1), EC 2.7.4.25
   ATP + CMP <=> ADP + CDP  (cytosol)
   Genes: WP_013215876.1 or WP_013216284.1

22. Nucleoside-diphosphate kinase (ATP:CDP) (NDPK3), EC 2.7.4.6
   ATP + CDP <=> ADP + CTP  (cytosol)
   Genes: WP_013215067.1 or WP_013216810.1

23. Nucleoside triphosphate pyrophosphorylase (ctp) (NTPP4), EC 3.6.1.8
   CTP + H2O => CMP + H+ + Diphosphate  (cytosol)
   Genes: WP_041921944.1

24. Ribonucleoside-triphosphate reductase (CTP) (flavodoxin) (RNTR3c)
   CTP + Flavodoxin (reduced) - obsolete => DCTP + H2O + Flavodoxin (oxidized) - obsolete  (cytosol)

25. Nucleoside-diphosphate kinase (ATP:dCDP) (NDPK7), EC 2.7.4.6
   ATP + DCDP <=> ADP + DCTP  (cytosol)
   Genes: WP_013215067.1 or WP_013216810.1

26. Nucleoside triphosphate pyrophosphorylase (dctp) (NTPP3), EC 3.6.1.65
   DCTP + H2O => DCMP + H+ + Diphosphate  (cytosol)
   Genes: WP_041921944.1

27. Cytidylate kinase (dCMP) (CYTK2), EC 2.7.4.25
   ATP + DCMP <=> ADP + DCDP  (cytosol)
   Genes: WP_013215876.1 or WP_013216284.1

28. 5'-nucleotidase (dCMP) (NTD3), EC 3.1.3.89
   DCMP + H2O => Deoxycytidine + Phosphate  (cytosol)
   Genes: WP_013215294.1

29. Ribonucleoside-diphosphate reductase (CDP) (RNDR3), EC 1.17.4.1
   CDP + Reduced thioredoxin => DCDP + H2O + Oxidized thioredoxin  (cytosol)
   Genes: WP_013214979.1 or WP_013216715.1 or WP_013217419.1 or (WP_013214840.1 and WP_013214841.1)

30. Diguanylate cyclase (DGUNC)
   2 GTP => 2 Diphosphate + Cyclic diguanosine monophosphate  (cytosol)
   Genes: WP_013214339.1 or WP_013214664.1 or WP_013215653.1 or WP_013215912.1 or WP_013217030.1 or WP_013217384.1

31. GTP diphosphohydrolase (GTPH1), EC 3.6.1.5
   GTP + 2 H2O => GMP + 2 H+ + 2 Phosphate  (cytosol)
   Genes: WP_013216238.1

32. GTP amine hydrolysis (spontaneous) (GTPHs)
   GTP + H+ + H2O => Ammonium + XTP  (cytosol)
   Genes: none (spontaneous)

33. Nucleoside triphosphate pyrophosphorylase (xtp) (NTPP11), EC 3.6.1.66
   H2O + XTP => H+ + Diphosphate + Xanthosine 5'-phosphate  (cytosol)
   Genes: WP_013217342.1

34. Linear diguanylate phosphodiesterase (LDGUNPD)
   H2O + 5-Phosphoguanylyl(3->5)guanosine => 2 GMP + H+  (cytosol)

35. Nucleoside-diphosphate kinase (ATP:GDP) (NDPK1), EC 2.7.4.6
   ATP + GDP <=> ADP + GTP  (cytosol)
   Genes: WP_013215067.1 or WP_013216810.1

36. Nucleoside-diphosphate kinase (ATP:UDP) (NDPK2), EC 2.7.4.6
   ATP + UDP <=> ADP + UTP  (cytosol)
   Genes: WP_013215067.1 or WP_013216810.1

37. Nucleoside triphosphate pyrophosphorylase (utp) (NTPP8), EC 3.6.1.8
   H2O + UTP => H+ + Diphosphate + UMP  (cytosol)
   Genes: WP_041921944.1

38. 5'-nucleotidase (UMP) (NTD2), EC 3.1.3.5
   H2O + UMP => Phosphate + Uridine  (cytosol)
   Genes: WP_013215294.1

39. UMP kinase (UMPK), EC 2.7.4.4
   ATP + UMP <=> ADP + UDP  (cytosol)
   Genes: WP_013215876.1 or WP_013216284.1

40. Nicotinate-nucleotide adenylyltransferase (NNATr), EC 2.7.7.18
   ATP + H+ + Nicotinate D-ribonucleotide <=> Deamino-NAD+ + Diphosphate  (cytosol)
   Genes: WP_013214252.1

41. 5'-nucleotidase (CMP) (NTD4), EC 3.1.3.91
   CMP + H2O => Cytidine + Phosphate  (cytosol)
   Genes: WP_013215294.1

42. 5'-nucleotidase (AMP) (NTD7), EC 3.1.3.5
   AMP + H2O => Adenosine + Phosphate  (cytosol)
   Genes: WP_013215294.1

43. Adenosine kinase (ADNK1), EC 2.7.1.74
   Adenosine + ATP => ADP + AMP + H+  (cytosol)
   Genes: WP_013215067.1 or WP_013217240.1

44. Nucleoside triphosphate pyrophosphorylase (gtp) (NTPP2), EC 3.6.1.8
   GTP + H2O => GMP + H+ + Diphosphate  (cytosol)
   Genes: WP_013217140.1 or WP_041921944.1

45. Nucleoside triphosphate pyrophosphorylase (atp) (NTPP6), EC 3.6.1.8
   ATP + H2O => AMP + H+ + Diphosphate  (cytosol)
   Genes: WP_041921944.1

46. Ribonucleoside-diphosphate reductase (ADP) (RNDR1), EC 1.17.4.1
   ADP + Reduced thioredoxin => DADP + H2O + Oxidized thioredoxin  (cytosol)
   Genes: WP_013214979.1 or WP_013216715.1 or WP_013217419.1 or (WP_013214840.1 and WP_013214841.1)

47. Deoxyadenylate kinase (DADK), EC 2.7.4.3
   ATP + DAMP <=> ADP + DADP  (cytosol)
   Genes: WP_013215067.1 or WP_013216493.1

48. Nucleoside-diphosphate kinase (ATP:dADP) (NDPK8), EC 2.7.4.6
   ATP + DADP <=> ADP + DATP  (cytosol)
   Genes: WP_013215067.1 or WP_013216810.1

49. DATP amine hydrolysis (spontaneous) (DATPHs)
   DATP + H+ + H2O => DITP + Ammonium  (cytosol)
   Genes: none (spontaneous)

50. Nucleoside triphosphate pyrophosphorylase (ditp) (NTPP10), EC 3.6.1.66
   DITP + H2O => DIMP + H+ + Diphosphate  (cytosol)
   Genes: WP_013217342.1

51. 5'-nucleotidase (dIMP) (NTD12)
   DIMP + H2O => Deoxyinosine + Phosphate  (cytosol)
   Genes: WP_013215294.1

52. Nucleoside triphosphate pyrophosphorylase (datp) (NTPP5), EC 3.6.1.19
   DATP + H2O => DAMP + H+ + Diphosphate  (cytosol)
   Genes: WP_041921944.1

53. 5'-nucleotidase (dAMP) (NTD6), EC 3.1.3.89
   DAMP + H2O => Deoxyadenosine + Phosphate  (cytosol)
   Genes: WP_013215294.1

54. Ribonucleoside-diphosphate reductase (GDP) (RNDR2), EC 1.17.4.1
   GDP + Reduced thioredoxin => DGDP + H2O + Oxidized thioredoxin  (cytosol)
   Genes: WP_013214979.1 or WP_013216715.1 or WP_013217419.1 or (WP_013214840.1 and WP_013214841.1)

55. Deoxyguanylate kinase (dGMP:ATP) (DGK1), EC 2.7.4.8
   ATP + DGMP <=> ADP + DGDP  (cytosol)
   Genes: WP_013215672.1

56. Nucleoside-diphosphate kinase (ATP:dGDP) (NDPK5), EC 2.7.4.6
   ATP + DGDP <=> ADP + DGTP  (cytosol)
   Genes: WP_013215067.1 or WP_013216810.1

57. Nucleoside triphosphate pyrophosphorylase (dgtp) (NTPP1), EC 3.6.1.19
   DGTP + H2O => DGMP + H+ + Diphosphate  (cytosol)
   Genes: WP_013217140.1 or WP_041921944.1

58. 5'-nucleotidase (dGMP) (NTD8), EC 3.1.3.89
   DGMP + H2O => Deoxyguanosine + Phosphate  (cytosol)
   Genes: WP_013215294.1

59. Nucleoside triphosphate tripolyhydrolase (NTPTP1), EC 3.1.5.1
   DGTP + H2O => Deoxyguanosine + Inorganic triphosphate  (cytosol)
   Genes: WP_013215284.1

60. Ribonucleoside-diphosphate reductase (UDP) (RNDR4), EC 1.17.4.1
   Reduced thioredoxin + UDP => DUDP + H2O + Oxidized thioredoxin  (cytosol)
   Genes: WP_013214979.1 or WP_013216715.1 or WP_013217419.1 or (WP_013214840.1 and WP_013214841.1)

61. Nucleoside-diphosphate kinase (ATP:dUDP) (NDPK6), EC 2.7.4.6
   ATP + DUDP <=> ADP + DUTP  (cytosol)
   Genes: WP_013215067.1 or WP_013216810.1

62. DUTP diphosphatase (DUTPDP), EC 3.6.1.23
   DUTP + H2O => DUMP + H+ + Diphosphate  (cytosol)
   Genes: WP_013217463.1

63. 5'-nucleotidase (dUMP) (NTD1), EC 3.1.3.89
   DUMP + H2O => Deoxyuridine + Phosphate  (cytosol)
   Genes: WP_013215294.1

64. Deoxyuridine kinase (ATP:Deoxyuridine) (DURIK1), EC 2.7.1.21
   ATP + Deoxyuridine => ADP + DUMP + H+  (cytosol)

65. Thymidylate synthase (TMDS), EC 2.1.1.45
   DUMP + 5,10-Methylenetetrahydrofolate => 7,8-Dihydrofolate + DTMP  (cytosol)
   Genes: WP_013214238.1 or WP_013214312.1

66. DTMP kinase (DTMPK), EC 2.7.4.9
   ATP + DTMP <=> ADP + DTDP  (cytosol)
   Genes: WP_013215697.1

67. Nucleoside-diphosphate kinase (ATP:dTDP) (NDPK4), EC 2.7.4.6
   ATP + DTDP <=> ADP + DTTP  (cytosol)
   Genes: WP_013215067.1 or WP_013216810.1

68. Nucleoside triphosphate pyrophosphorylase (dttp) (NTPP7), EC 3.6.1.19
   DTTP + H2O => DTMP + H+ + Diphosphate  (cytosol)
   Genes: WP_041921944.1

69. 5'-nucleotidase (dTMP) (NTD5), EC 3.1.3.89
   DTMP + H2O => Phosphate + Thymidine  (cytosol)
   Genes: WP_013215294.1

70. Thymidine kinase (ATP:thymidine) (TMDK1), EC 2.7.1.21
   ATP + Thymidine => ADP + DTMP + H+  (cytosol)

71. Uridylate kinase (dUMP) (URIDK2r), EC 2.7.4.9
   ATP + DUMP <=> ADP + DUDP  (cytosol)
   Genes: WP_013215876.1